Fluid shear stress and atherosclerosis - Myotis lucifugus (little brown bat)
KEGG pathway mlf05418
Organism: Myotis lucifugus (little brown bat) (Eukaryotes > Animals > Mammals > Chiroptera)
The steps and any description are KEGG's general ones. This genome's genes are matched to them by orthology.
Class: Human Diseases > Cardiovascular disease

[Interactions and regulation (reference wiring, genes placed by orthology)]
* Tetrahydrobiopterin is linked to NOS3 (relation type not given).
* NOS3 activates Nitric oxide.
* Heparan sulfate/Chondroitin sulfate/Hyaluronate binds GPC1 group (GPC1, SDC1, SDC2, SDC4).
* GPC1 group indirectly activates the complex of NOS3 + CAV1/CAV2/CAV3 + CALML4 group (CALML4, CALM2, CALM1, 102417912 [CALM], 102419493 [CALM], 102419808 [CALM], 102440407 [CALM], 102443136 [CALM]) + HSP90AB1/HSP90AA1/HSP90B1.
* Calcium cation indirectly activates NOS3.
* KEAP1 dissociates from NFE2L2.
* NFE2L2 induces expression of HMOX1, MGST2 group (MGST2, GSTO1, MGST3, GSTM3, MGST1, GSTP1, 102424733 [GST], 102430222 [GST], 102430427 [GST], 102430748 [GST], 102431070 [GST], 102431879 [GST], 102432189 [GST], 102432511 [GST], 102432817 [GST], 102438019 [GST], 102441519 [GST], 106695855 [GST]), NQO1, SQSTM1, TXN/TXN2/102425536 [TXN], NOS3, ASS1, THBD and PLAT.
* PECAM1 indirectly activates PIK3CD group (PIK3CD, PIK3CA, PIK3CB, PIK3R3, PIK3R1, PIK3R2, 102419324 [PIK3R1_2_3], 102441522 [PIK3R1_2_3]).
* PIK3CD group indirectly activates AKT3/AKT2/102443279 [AKT] and ITGA2B/ITGAV/ITGB3.
* AKT3/AKT2/102443279 [AKT] activates NOS3 by phosphorylation.
* ITGA2B/ITGAV/ITGB3 activates SRC.
* SRC activates PTK2 by phosphorylation.
* PTK2 indirectly activates AKT3/AKT2/102443279 [AKT].
* PTK2 activates ARHGEF2.
* ARHGEF2 activates RHOA/102430746 [RHOA].
* RHOA/102430746 [RHOA] activates 102425233 [ACTB_G1]/102433374 [ACTB_G1].
* The complex of CDH5 + KDR + CTNNB1 indirectly activates PRKAA1/PRKAA2 and PIK3CD group.
* MAPK7 activates NFE2L2 by phosphorylation.
* NFE2L2 indirectly activates DUSP1.
* DUSP1 inhibits MAPK9/MAPK8/MAPK10 and MAPK14/102438914 [P38] by phosphorylation.
* MAPK14/102438914 [P38] activates FOS/JUN by phosphorylation.
* FOS/JUN induces expression of MMP2/MMP9, CTSL/102426649 [CTSL]/102440001 [CTSL], 102435576 [CCL2], VCAM1, ICAM1, SELE, TNF, IL1A/IL1B, IFNG, PDGFA/PDGFB, EDN1 and VEGFA.
* MAPK9/MAPK8/MAPK10 activates FOS/JUN by phosphorylation.
* The complex of CDH5 + PECAM1 + KDR indirectly activates ITGAV/ITGB3.
* ITGAV/ITGB3 indirectly activates NFKB1/RELA.
* NFKB1/RELA induces expression of MMP2/MMP9, CTSL/102426649 [CTSL]/102440001 [CTSL], 102435576 [CCL2], VCAM1, ICAM1, SELE, TNF, IL1A/IL1B, IFNG, PDGFA/PDGFB, EDN1 and VEGFA.
* TNFRSF1A indirectly activates MAP3K7 and MAP3K5.
* MAP3K7 activates IKBKG/CHUK/IKBKB by phosphorylation.
* IKBKG/CHUK/IKBKB indirectly activates NFKB1/RELA.
* MAP3K5 activates MAP2K4/MAP2K7 and MAP2K4/MAP2K6 by phosphorylation.
* MAP2K4/MAP2K6 activates MAPK14/102438914 [P38] by phosphorylation.
* MAP2K4/MAP2K7 activates MAPK9/MAPK8/MAPK10 by phosphorylation.
* IL1R2/102437031 [IL1R1] indirectly activates MAP3K7 and MAP3K5.
* TP53 binds SUMO2 group (SUMO2, SUMO3, SUMO1, 102417426 [SUMO], 102420045 [SUMO]).
* BMP4 activates BMPR2 group (BMPR2, ACVR2A, ACVR2B, ACVR1, BMPR1A, BMPR1B).
* BMPR2 group indirectly activates the complex of NOX1 + 102426831 [CYBA] + NCF1 + NCF2 + RAC1/RAC2.
* The complex of NOX1 + 102426831 [CYBA] + NCF1 + NCF2 + RAC1/RAC2 indirectly activates Superoxide.
* PIAS4 activates the complex of TP53 + SUMO2 group.
* TP53 indirectly inhibits BCL2.

[Genes]
* NQO1 (102429811): NAD(P)H dehydrogenase [quinone] 1 [K00355; EC 1.6.5.2]
* HMOX1 (102435645): heme oxygenase 1 [K00510; EC 1.14.14.18]
* MGST2 (102421114): microsomal glutathione S-transferase 2 isoform X1 [K00799; EC 2.5.1.18]
* GSTO1 (102424420): glutathione S-transferase omega-1 isoform X1 [K00799; EC 2.5.1.18]
* 102424733: LOW QUALITY PROTEIN: glutathione S-transferase omega-2 [K00799; EC 2.5.1.18]
* MGST3 (102427201): microsomal glutathione S-transferase 3 [K00799; EC 2.5.1.18]
* GSTM3 (102429409): glutathione S-transferase Mu 3 [K00799; EC 2.5.1.18]
* 102430222: glutathione S-transferase Mu 1 isoform X4 [K00799; EC 2.5.1.18]
* 102430427: glutathione S-transferase A2 [K00799; EC 2.5.1.18]
* 102430748: glutathione S-transferase A4 [K00799; EC 2.5.1.18]
* 102431070: glutathione S-transferase A4 [K00799; EC 2.5.1.18]
* 102431879: glutathione S-transferase theta-3-like [K00799; EC 2.5.1.18]
* 102432189: glutathione S-transferase theta-1 isoform X3 [K00799; EC 2.5.1.18]
* 102432511: glutathione S-transferase theta-4-like [K00799; EC 2.5.1.18]
* 102432817: glutathione S-transferase theta-2B-like [K00799; EC 2.5.1.18]
* 102438019: glutathione S-transferase A1 [K00799; EC 2.5.1.18]
* MGST1 (102441472): microsomal glutathione S-transferase 1 [K00799; EC 2.5.1.18]
* 102441519: glutathione S-transferase A1-like [K00799; EC 2.5.1.18]
* 106695855: glutathione S-transferase A2-like [K00799; EC 2.5.1.18]
* PIK3CD (102422649): LOW QUALITY PROTEIN: phosphatidylinositol 4,5-bisphosphate 3-kinase catalytic subunit delta isoform [K00922; EC 2.7.1.153]
* PIK3CA (102433534): phosphatidylinositol 4,5-bisphosphate 3-kinase catalytic subunit alpha isoform isoform X1 [K00922; EC 2.7.1.153]
* PIK3CB (102441064): phosphatidylinositol 4,5-bisphosphate 3-kinase catalytic subunit beta isoform isoform X1 [K00922; EC 2.7.1.153]
* PLAT (102418481): tissue-type plasminogen activator [K01343; EC 3.4.21.68]
* 102426649: cathepsin L1-like [K01365; EC 3.4.22.15]
* CTSL (102429543): cathepsin L1 [K01365; EC 3.4.22.15]
* 102440001: cathepsin L1-like isoform X1 [K01365; EC 3.4.22.15]
* MMP2 (102418715): 72 kDa type IV collagenase [K01398; EC 3.4.24.24]
* MMP9 (102417294): LOW QUALITY PROTEIN: matrix metalloproteinase-9 [K01403; EC 3.4.24.35]
* ASS1 (102435800): argininosuccinate synthase [K01940; EC 6.3.4.5]
* CTNNB1 (102441147): catenin beta-1 isoform X1 [K02105]
* BCL2 (102432611): LOW QUALITY PROTEIN: apoptosis regulator Bcl-2 [K02161]
* 102417912: calmodulin-A-like isoform X1 [K02183]
* 102419493: calmodulin-like protein 3 [K02183]
* 102419808: calmodulin-like protein 5 [K02183]
* CALML4 (102426645): LOW QUALITY PROTEIN: calmodulin-like protein 4 [K02183]
* CALM2 (102430787): calmodulin-2 isoform X1 [K02183]
* CALM1 (102434863): calmodulin-1 [K02183]
* 102440407: calmodulin-like [K02183]
* 102443136: calmodulin-like [K02183]
* NFKB1 (102435748): nuclear factor NF-kappa-B p105 subunit isoform X1 [K02580]
* 102419324: LOW QUALITY PROTEIN: phosphatidylinositol 3-kinase regulatory subunit beta-like [K02649]
* PIK3R3 (102426106): phosphatidylinositol 3-kinase regulatory subunit gamma [K02649]
* PIK3R1 (102427890): phosphatidylinositol 3-kinase regulatory subunit alpha isoform X2 [K02649]
* PIK3R2 (102429230): phosphatidylinositol 3-kinase regulatory subunit beta [K02649]
* 102441522: LOW QUALITY PROTEIN: phosphatidylinositol 3-kinase regulatory subunit beta-like [K02649]
* TNF (102437558): tumor necrosis factor isoform X1 [K03156]
* TNFRSF1A (102419664): tumor necrosis factor receptor superfamily member 1A [K03158]
* TXN (102420853): thioredoxin [K03671]
* 102425536: thioredoxin [K03671]
* TXN2 (102426987): thioredoxin [K03671]
* THBD (102427878): thrombomodulin [K03907]
* HSP90AB1 (102419327): heat shock protein HSP 90-beta [K04079]
* HSP90AA1 (102433810): heat shock protein HSP 90-alpha [K04079]
* PDGFA (102422469): platelet-derived growth factor subunit A [K04359]
* FOS (102417433): proto-oncogene c-Fos [K04379]
* IL1A (102426867): interleukin-1 alpha [K04383]
* 102437031: interleukin-1 receptor type 1 isoform X1 [K04386]
* IL1R2 (102434854): interleukin-1 receptor type 2 isoform X1 [K04387]
* RAC1 (102435667): ras-related C3 botulinum toxin substrate 1 isoform X1 [K04392]
* MAP3K5 (102439932): LOW QUALITY PROTEIN: mitogen-activated protein kinase kinase kinase 5 [K04426; EC 2.7.11.25]
* MAP3K7 (102429407): mitogen-activated protein kinase kinase kinase 7 isoform X1 [K04427; EC 2.7.11.25]
* MAP2K4 (102438357): dual specificity mitogen-activated protein kinase kinase 4 [K04430; EC 2.7.12.2]
* MAP2K7 (102429748): dual specificity mitogen-activated protein kinase kinase 7 isoform X1 [K04431; EC 2.7.12.2]
* MAP2K6 (102426303): dual specificity mitogen-activated protein kinase kinase 6 isoform X2 [K04433; EC 2.7.12.2]
* MAPK9 (102418507): mitogen-activated protein kinase 9 isoform X1 [K04440; EC 2.7.11.24]
* MAPK8 (102430582): mitogen-activated protein kinase 8 isoform X1 [K04440; EC 2.7.11.24]
* MAPK10 (102437455): mitogen-activated protein kinase 10 isoform X1 [K04440; EC 2.7.11.24]
* MAPK14 (102437934): mitogen-activated protein kinase 14 isoform X1 [K04441; EC 2.7.11.24]
* 102438914: mitogen-activated protein kinase 12 [K04441; EC 2.7.11.24]
* JUN (102437415): LOW QUALITY PROTEIN: transcription factor AP-1 [K04448]
* TP53 (102431418): cellular tumor antigen p53 isoform X2 [K04451]
* MEF2C (102435872): myocyte-specific enhancer factor 2C isoform X2 [K04454]
* AKT3 (102439923): RAC-gamma serine/threonine-protein kinase isoform X1 [K04456; EC 2.7.11.1]
* AKT2 (102443221): RAC-beta serine/threonine-protein kinase [K04456; EC 2.7.11.1]
* 102443279: leukocyte immunoglobulin-like receptor subfamily A member 6 [K04456; EC 2.7.11.1]
* MAPK7 (102437971): mitogen-activated protein kinase 7 isoform X1 [K04464; EC 2.7.11.24]
* CHUK (102425603): inhibitor of nuclear factor kappa-B kinase subunit alpha isoform X1 [K04467; EC 2.7.11.10]
* RHOA (102422264): transforming protein RhoA [K04513]
* 102430746: transforming protein RhoA-like isoform X1 [K04513]
* IL1B (102427189): interleukin-1 beta [K04519]
* BMP4 (102436795): bone morphogenetic protein 4 isoform X1 [K04662]
* ACVR2A (102440476): activin receptor type-2A isoform X1 [K04670; EC 2.7.11.30]
* BMPR2 (102434866): bone morphogenetic protein receptor type-2 isoform X1 [K04671; EC 2.7.11.30]
* BMPR1A (102441454): bone morphogenetic protein receptor type-1A [K04673; EC 2.7.11.30]
* ACVR1 (102434299): activin receptor type-1 isoform X1 [K04675; EC 2.7.11.30]
* IFNG (102438946): interferon gamma [K04687]
* RELA (102424236): transcription factor p65 [K04735]
* TRPV4 (102433459): transient receptor potential cation channel subfamily V member 4 [K04973]
* KDR (102442473): vascular endothelial growth factor receptor 2 isoform X3 [K05098; EC 2.7.10.1]
* VEGFA (102426433): vascular endothelial growth factor A isoform X1 [K05448]
* NFE2L2 (102437649): nuclear factor erythroid 2-related factor 2 [K05638]
* 102425233: actin, cytoplasmic 2 [K05692]
* 102433374: actin, cytoplasmic 1-like [K05692]
* SRC (102430207): proto-oncogene tyrosine-protein kinase Src isoform X1 [K05704; EC 2.7.10.2]
* PTK2 (102442955): focal adhesion kinase 1 isoform X1 [K05725; EC 2.7.10.2]
* SDC1 (102424619): LOW QUALITY PROTEIN: syndecan-1 [K06257]
* CAV1 (102440740): caveolin-1 [K06278]
* PECAM1 (102418361): platelet endothelial cell adhesion molecule isoform X1 [K06471]
* ITGA2B (102420344): LOW QUALITY PROTEIN: integrin alpha-IIb [K06476]
* ITGAV (102439153): integrin alpha-V [K06487]
* ICAM1 (102436833): intercellular adhesion molecule 1 [K06490]
* ITGB3 (102421777): integrin beta-3 [K06493]
* SELE (102425896): E-selectin isoform X4 [K06494]
* VCAM1 (102438271): vascular cell adhesion protein 1 [K06527]
* CDH5 (102429998): cadherin-5 [K06533]
* PRKAA1 (102438720): 5'-AMP-activated protein kinase catalytic subunit alpha-1 isoform X1 [K07198; EC 2.7.11.31]
* PRKAA2 (102440094): 5'-AMP-activated protein kinase catalytic subunit alpha-2 [K07198; EC 2.7.11.31]
* IKBKB (102417312): inhibitor of nuclear factor kappa-B kinase subunit beta isoform X4 [K07209; EC 2.7.11.10]
* IKBKG (102436137): NF-kappa-B essential modulator isoform X3 [K07210]
* RAC2 (102418852): ras-related C3 botulinum toxin substrate 2 [K07860]
* NOX1 (102425721): NADPH oxidase 1 [K08008]
* 102426831: cytochrome b-245 light chain isoform X1 [K08009]
* NCF2 (102441209): neutrophil cytosol factor 2 isoform X2 [K08010]
* NCF1 (102422967): neutrophil cytosol factor 1 [K08011]
* GPC1 (102441564): glypican 1 [K08107]
* MEF2A (102428655): MADS-box transcription enhancer factor 2A [K09260]
* HSP90B1 (102422639): endoplasmin [K09487]
* KEAP1 (102432374): kelch-like ECH-associated protein 1 isoform X2 [K10456]
* 102417426: small ubiquitin-related modifier [K12160]
* 102420045: small ubiquitin-related modifier [K12160]
* SUMO2 (102428951): small ubiquitin-related modifier [K12160]
* SUMO3 (102433702): small ubiquitin-related modifier [K12160]
* SUMO1 (102434559): small ubiquitin-related modifier [K12160]
* ARHGEF2 (102418065): rho guanine nucleotide exchange factor 2 isoform X1 [K12791]
* CAV2 (102418076): LOW QUALITY PROTEIN: caveolin-2 [K12958]
* CAV3 (102430890): caveolin-3 [K12959]
* NOS3 (102436714): nitric oxide synthase, endothelial [K13242; EC 1.14.13.39]
* BMPR1B (102427396): bone morphogenetic protein receptor type-1B [K13578; EC 2.7.11.30]
* ACVR2B (102424748): activin receptor type-2B [K13596; EC 2.7.11.30]
* SQSTM1 (102417337): sequestosome-1 isoform X1 [K14381]
* 102435576: C-C motif chemokine 2 [K14624]
* PIAS4 (102421244): E3 SUMO-protein ligase PIAS4 isoform X1 [K16065; EC 2.3.2.27]
* SDC2 (102431955): syndecan-2 [K16336]
* SDC4 (102428484): syndecan-4 isoform X1 [K16338]
* EDN1 (102429917): endothelin-1 [K16366]
* PDGFB (102426780): platelet-derived growth factor subunit B isoform X1 [K17386]
* DUSP1 (102434907): dual specificity protein phosphatase 1 [K21278; EC 3.1.3.16, 3.1.3.48]
* GSTP1 (102426861): glutathione S-transferase P isoform X1 [K23790; EC 2.5.1.18]
